Glycine cleavage in Salimicrobium jeotgali MJ3

Genome GCF_001685435.2 (Bacilli); 5 of 5 orthologous groups present.

- GcvP1, Glycine cleavage system protein P (pyridoxal-binding), N-terminal domain (COG0403; EC 1.4.4.2): AAV35_RS05725 (WP_008588892.1, 450 aa)
  N(6)-[(R)-lipoyl]-L-lysyl-[glycine-cleavage complex H protein] + glycine + H(+) = N(6)-[(R)-S(8)-aminomethyldihydrolipoyl]-L-lysyl-[glycine-cleavage complex H protein] + CO2
- GcvP2, Glycine cleavage system protein P (pyridoxal-binding), C-terminal domain (COG1003; EC 1.4.4.2): AAV35_RS05730 (WP_008588895.1, 487 aa)
  N(6)-[(R)-lipoyl]-L-lysyl-[glycine-cleavage complex H protein] + glycine + H(+) = N(6)-[(R)-S(8)-aminomethyldihydrolipoyl]-L-lysyl-[glycine-cleavage complex H protein] + CO2
- GcvT, Glycine cleavage system protein T (aminomethyltransferase) (COG0404; EC 2.1.2.10): AAV35_RS05720 (WP_008588890.1, 367 aa)
  N(6)-[(R)-S(8)-aminomethyldihydrolipoyl]-L-lysyl-[protein] + (6S)-5,6,7,8-tetrahydrofolate = N(6)-[(R)-dihydrolipoyl]-L-lysyl-[protein] + (6R)-5,10-methylene-5,6,7,8-tetrahydrofolate + NH4(+)
- GcvH, Glycine cleavage system protein H (lipoate-binding) (COG0509): AAV35_RS03685 (WP_008587193.1, 128 aa)
- Lpd, Dihydrolipoyl dehydrogenase (COG1249; EC 1.8.1.4): AAV35_RS05880 (WP_008591255.1, 473 aa), AAV35_RS07770 (WP_008589665.1, 468 aa), AAV35_RS08760 (WP_008589858.1, 465 aa)
  N(6)-[(R)-dihydrolipoyl]-L-lysyl-[protein] + NAD(+) = N(6)-[(R)-lipoyl]-L-lysyl-[protein] + NADH + H(+)
